(R)-pantothenate biosynthesis in Antrodiella citrinella

Class: Cofactor biosynthesis. Proteins placed by automatic annotation (unreviewed entries).

Sub-pathway: (R)-pantoate from 3-methyl-2-oxobutanoate
Step 1 of 2: 3-methyl-2-oxobutanoate hydroxymethyltransferase (EC 2.1.2.11). Genes: EUX98_g8633 (A0A4S4M5A5)
  (6R)-5,10-methylene-5,6,7,8-tetrahydrofolate + 3-methyl-2-oxobutanoate + H2O = 2-dehydropantoate + (6S)-5,6,7,8-tetrahydrofolate [RHEA:11824]

Sub-pathway: (R)-pantothenate from (R)-pantoate and beta-alanine
Step 1 of 1: pantoate--beta-alanine ligase (AMP-forming) (EC 6.3.2.1). Genes: EUX98_g4809 (A0A4V3XIJ1)
  (R)-pantoate + beta-alanine + ATP = (R)-pantothenate + AMP + diphosphate + H(+) [RHEA:10912]
